Organism: Anolis carolinensis. Proteins placed by automatic annotation (unreviewed entries).

Other members. Genes: tpk1 (G1KTU3)

Pathway: thiamine diphosphate biosynthesis (cofactor biosynthesis) in Anolis carolinensis.
